Organism: Gallus gallus

Inferred computationally, by protein orthology, from the curated human pathway; names of forms and residue numbers follow that pathway's proteins.

Steps:

(1) Translocation of NuMA to the centrosomes
Equation: p-T2055-NUMA1 homodimer + Mature centrosomes enriched in gamma-TURC complexes → Mature centrosome enriched in gamma-TURC:p-T2055-NUMA1 homodimer
Takes place in: cytosol
Where:
  p-T2055-NUMA1 homodimer = complex of 2 p-NUMA1
  p-NUMA1: with O-phospho-L-threonine at 2055
  Mature centrosomes enriched in gamma-TURC complexes = complex of gamma-tubulin complex, centrosome
  gamma-tubulin complex = complex of NEDD1, MZT1, TUBGCP4, 6 gamma-TuSC, 2 MZT2B, TUBGCP5, TUBGCP6, NME7
  gamma-TuSC = complex of TUBGCP2, 2 TUBG1, TUBGCP3
  centrosome = complex of YWHAE, DCTN1-2, PCNT, PRKAR2B, HSP90AA1, PAFAH1B1, TUBB4B(1-445), DYNC1I2, NEK2, DCTN3, CEP192, CEP164, FGFR1OP (CEP43), CDK5RAP2, NEDD1, Ghost homologue of CNTRL, CEP250, ODF2, NDE1, DCTN2, FOPNL, CSNK1E, Ghost homologue of PRKACA, CEP290, Ghost homologue of TUBB, PLK4, CEP41, CCP110, CEP78, CEP135, CLASP1, CEP57, ACTR1A, Ghost homologue of CEP72, CDK1, CEP63, CETN2, CENPJ, TUBA1A, DYNC1H1, ALMS1, Ghost homologue of NINL, CSNK1D, PCM1, CEP131, DYL2, Ghost homologue of MAPRE1, Ghost homologue of PPP2R1A, YWHAG, CKAP5, CEP76, SDCCAG8, TUBG1, SFI1, HAUS complex, PLK1, AKAP9, LOC420480, TUBB4B(1-444), TUBA4A (TUB4A), CEP152, CEP70
  HAUS complex = complex of HAUS2, Ghost homologue of HAUS7, Ghost homologue of HAUS4, HAUS1, Ghost homologue of HAUS5, HAUS8, HAUS6, HAUS3
  Mature centrosome enriched in gamma-TURC:p-T2055-NUMA1 homodimer = complex of p-T2055-NUMA1 homodimer, Mature centrosomes enriched in gamma-TURC complexes
References, PMID: 7769006, 23921553, 8838651

Members (67): ACTR1A, AKAP9, ALMS1, CCP110, CDK1, CDK5RAP2, CENPJ, CEP131, CEP135, CEP152, CEP164, CEP192, CEP250, CEP290, CEP41, CEP43, CEP57, CEP63, CEP70, CEP76, CEP78, CETN2, CKAP5, CLASP1, CSNK1D, CSNK1E, DCTN1, DCTN2, DCTN3, DYL2, DYNC1H1, DYNC1I2, FOPNL, HAUS1, HAUS2, HAUS3, HAUS6, HAUS8, HSP90AA1, LOC420480, MZT1, MZT2B, NDE1, NEDD1, NEK2, NME7, NUMA1, ODF2, PAFAH1B1, PCM1, PCNT, PLK1, PLK4, PRKAR2B, SDCCAG8, SFI1, TUB4A, TUBA1A, TUBB4B, TUBG1, TUBGCP2, TUBGCP3, TUBGCP4, TUBGCP5, TUBGCP6, YWHAE, YWHAG

Name of the pathway: Recruitment of NuMA to mitotic centrosomes
Reactome R-GGA-380320; GO: regulation of mitotic spindle organization (GO:0060236)

Part of: Mitotic Prometaphase

References, PMID: 10811826, 9394013, 7962183, 8898198, 11229403, 7593190, 11163243, 8896597, 15561764